Path2Models BMID000000141272: D-Alanine metabolism
Organism: Nitrosopumilus maritimus (strain SCM1)
1 reaction and 1 gene.
The model assigns no subsystems; reactions are grouped by the KEGG pathway of their KEGG reaction, so a group may be only a fragment of its pathway. Arrows are two-way because the pipeline did not curate directions.

reaction | equation | compartment | EC | gene rule | PMID
D-alanine:D-alanine ligase (ADP-forming) | H(+) + D-alanyl-D-alanine + ADP + phosphate <-> 2 D-alanine zwitterion + ATP | intracellular | 6.3.2.4 | MetaCyc_GI3J_1036_MONOMER | -